# Cell wall organisation > hemicellulose > xylan > biosynthesis > galacturonosyltransferase

Organism: Oryza sativa Kitaake
Source: MapMan bin assignment (PLAZA 5.0)

Genes assigned to this bin (7):
OsKitaake06g099500 OsKitaake03g147000 OsKitaake02g327600 OsKitaake04g205500 OsKitaake03g184900 OsKitaake07g251500 OsKitaake03g289600

Identifier: 21.2.2.1.1
Parent bin: Cell wall organisation > hemicellulose > xylan > biosynthesis
